Phospholipid biosynthesis in Globicatella sanguinis UMB0514

Genome GCF_002847845.2 (Bacilli); 5 of 8 orthologous groups present.

- PlsC, 1-acyl-sn-glycerol-3-phosphate acyltransferase (COG0204; EC 2.3.1.51): CYJ72_RS01310 (WP_284630210.1, 209 aa)
  a 1-acyl-sn-glycero-3-phosphate + an acyl-CoA = a 1,2-diacyl-sn-glycero-3-phosphate + CoA
- CdsA, CDP-diglyceride synthetase (COG0575; EC 2.7.7.41): CYJ72_RS01425 (WP_066124730.1, 264 aa)
  a 1,2-diacyl-sn-glycero-3-phosphate + CTP + H(+) = a CDP-1,2-diacyl-sn-glycerol + diphosphate
- Cls, Phosphatidylserine/phosphatidylglycerophosphate/cardiolipin synthase (COG1502; EC 2.7.8.8): CYJ72_RS01055 (WP_157064754.1, 528 aa)
  a CDP-1,2-diacyl-sn-glycerol + L-serine = a 1,2-diacyl-sn-glycero-3-phospho-L-serine + CMP + H(+)
- PgsA, Phosphatidylglycerophosphate synthase (COG0558; EC 2.7.8.5): CYJ72_RS11310 (WP_066125809.1, 187 aa)
  a CDP-1,2-diacyl-sn-glycerol + sn-glycerol 3-phosphate = a 1,2-diacyl-sn-glycero-3-phospho-(1'-sn-glycero-3'-phosphate) + CMP + H(+)
- PgpA, Phosphatidylglycerophosphatase A (COG1267; EC 3.1.3.27): CYJ72_RS04060 (WP_101813409.1, 165 aa)
  a 1,2-diacyl-sn-glycero-3-phospho-(1'-sn-glycero-3'-phosphate) + H2O = a 1,2-diacyl-sn-glycero-3-phospho-(1'-sn-glycerol) + phosphate
Not found in this genome: PlsB (COG2937), Psd (COG0688), PgpB (COG0671)
